MapMan bin: Redox homeostasis > ascorbate-based redox regulation > cyt-b561 electron shuttle hemoprotein (CYBASC)
Species: Eragrostis curvula
Database: MapMan bin assignment (PLAZA 5.0)
Identifier: 10.5.5
Parent bin: Redox homeostasis > ascorbate-based redox regulation

Genes assigned to this bin (8):
EJB05_49518, EJB05_23796, EJB05_04862, EJB05_38566, EJB05_38565, EJB05_52667, EJB05_20580, EJB05_04852
